# Folate transport and metabolism - Hathewaya histolytica
KEGG pathway hhw04981
Organism: Hathewaya histolytica (Prokaryotes > Bacteria > Clostridia > Hathewaya)
Genes are placed on KEGG's reference pathway by orthology. The organism may not use every step.
Only part of this genome's gene assignments is listed here.
Class: Organismal Systems > Digestive system

## Genes
dfrA (NCTC503_00341): dihydrofolate reductase [K00287; EC 1.5.1.3]
thyA1 (NCTC503_00342): thymidylate synthase [K00560; EC 2.1.1.45]
glyA (NCTC503_02562): glycine hydroxymethyltransferase [K00600; EC 2.1.2.1]
yqgN (NCTC503_00821): 5-formyltetrahydrofolate cyclo-ligase [K01934; EC 6.3.3.2]
